Actr5
Organism: Rattus norvegicus (translated from human by orthology)
Identifier: D3ZAQ1

Regulation collected from pathway and interaction resources:
- Yy1 induces transcription of Actr5 [DoRothEA-A, HOCOMOCO, JASPAR, ORegAnno, DoRothEA confidence A; PMID 22951020]
- Transcription factors without a cited paper, each regulates transcription of Actr5: E2f4 [ARACNe-GTEx, PAZAR, RegNetwork, TRED, DoRothEA confidence A]
- Binding partners, no direction known: Actr8 [BioGRID, HINT, IntAct; PMID 18163988, 16230350, 26496610]; Ino80 [HINT, IntAct; PMID 19014934, 20855601, 26496610, 33961781, 35271311]; Ino80c [HINT, IntAct; PMID 26496610, 33961781, 35271311]